UMP biosynthesis via salvage pathway in Citrobacter koseri ATCC BAA-895

Class: Pyrimidine metabolism. Proteins placed by automatic annotation (unreviewed entries).

Sub-pathway: uracil from uridine (phosphorylase route)
Step 1 of 1: uridine phosphorylase (EC 2.4.2.3); pyrimidine-nucleoside phosphorylase (EC 2.4.2.2). Genes: CKO_00173 (A8ACX9)
  uridine + phosphate = alpha-D-ribose 1-phosphate + uracil [RHEA:24388]
